RNA processing > RNA homeostasis > mRNA deadenylation-dependent decay > mRNA decapping complex > hydrolase component DCP2
Manihot esculenta, MapMan bin assignment (MapMan store resource 540)

Identifier: 16.4.3.2.2
Parent bin: RNA processing > RNA homeostasis > mRNA deadenylation-dependent decay > mRNA decapping complex

Genes assigned to this bin (1):
- LOC110619374 (mRNA-decapping enzyme subunit 2)
